Drain reactions (Alcohols) in Aspergillus oryzae
Subsystem of panAsp_v2 (panAsp-GEM), a genome-scale metabolic model of Aspergillus oryzae. It holds 9 reactions.

Boundary reactions, cytoplasm, leaves the system: methanol; ethanol; glycerol; erythritol; D-arabinitol; xylitol; galactitol; D-mannitol; D-sorbitol.